Solute transport > carrier-mediated transport > manganese/calcium cation transporter (BICAT)
Amborella trichopoda, MapMan bin assignment (PLAZA 5.0)

Identifier: 24.2.20
Parent bin: Solute transport > carrier-mediated transport

Genes assigned to this bin (5):
ATR0787G194, ATR0636G002, ATR0709G023, ATR0564G438, ATR1147G024
